Organism: Homo sapiens
Evidence: text mining, prediction, high-throughput screens or automatic expansion of pathway diagrams; not curated as such by hand

Text-mined or predicted regulation:
1. Transcription factors without a cited paper, each regulates transcription of [this gene product]: RAD21 [ENCODE]

Target: hsa-miR-449c-5p
Identifier: MIMAT0010251